Hypericibacter-adhaerens (paromita98/RECONSTRUCTION-OF-GENOME-SCALE-METABOLIC-MODEL): parathion degradation
Organism: Hypericibacter adhaerens
3 reactions and 2 genes.

- H2O + DNTP ⇌ H+ + PNP + DETP in the cytosol. rxn03721 (EC 3.1.8.1), encoded by NZ_CP042582_1_2019455_2018775 or NZ_CP042582_1_2929175_2928288.
- H2O + Paraoxon ⇌ H+ + PNP + Diethylphosphoric acid in the cytosol. rxn03837 (EC 3.1.8.1), encoded by NZ_CP042582_1_2019455_2018775 or NZ_CP042582_1_2929175_2928288.
- H2O + Aryl dialkyl phosphate ⇌ H+ + Phenol + Dialkyl phosphate in the cytosol. rxn11584 (EC 3.1.8.1), encoded by NZ_CP042582_1_2019455_2018775 or NZ_CP042582_1_2929175_2928288.